MapMan bin: Lipid metabolism
Species: Allium sativum
Database: MapMan bin assignment (PLAZA 5.0)
Identifier: 5
Child terms with annotated genes: Lipid metabolism > fatty acid biosynthesis (197); Lipid metabolism > glycerolipid biosynthesis (163); Lipid metabolism > galactolipid and sulfolipid biosynthesis (18); Lipid metabolism > sphingolipid biosynthesis (85); Lipid metabolism > phytosterol biosynthesis (46); Lipid metabolism > lipid A biosynthesis (16); Lipid metabolism > lipid degradation (209); Lipid metabolism > lipid trafficking (73); Lipid metabolism > lipid droplet-associated activities (86)

Lipid metabolism > fatty acid biosynthesis (197):
Asa6G04474, Asa7G02111, Asa1G01019, Asa1G02974, Asa8G04413, Asa7G05402, Asa3G04965, Asa7G01704, Asa4G01205, Asa1G01438, Asa2G00177, Asa7G06306, Asa5G01260, Asa4G03733, Asa2G06455, Asa2G05570, Asa1G02761, Asa8G03598, Asa0G00217, Asa4G04296, Asa8G03208, Asa7G03574, Asa8G03392, Asa6G03395, Asa4G03663,
Asa5G04826, Asa4G02157, Asa6G05610, Asa4G03810, Asa6G04272, Asa1G00114, Asa1G04547, Asa3G02221, Asa0G04779, Asa6G05087, Asa2G06802, Asa5G01551, Asa0G00301, Asa7G05433, Asa1G02298, Asa1G03697, Asa3G04666, Asa8G04370, Asa2G01943, Asa8G02769, Asa1G00069, Asa6G05422, Asa7G05480, Asa1G00300, Asa8G04088,
Asa4G03847, Asa5G02552, Asa7G01436, Asa6G05192, Asa0G04288, Asa0G03566, Asa6G06325, Asa5G02321, Asa8G02860, Asa6G05080, Asa1G00307, Asa8G04369, Asa6G06055, Asa7G00542, Asa4G03370, Asa7G02222, Asa8G04371, Asa4G05728, Asa3G00136, Asa6G02321, Asa0G00218, Asa4G06371, Asa4G03808, Asa2G06454, Asa8G02016,
Asa4G05740, Asa0G02174, Asa5G00812, Asa6G05371, Asa4G03021, Asa3G02498, Asa7G05425, Asa2G00121, Asa6G03428, Asa1G02294, Asa3G02504, Asa4G01682, Asa7G06638, Asa0G04286, Asa0G00202, Asa0G04143, Asa2G06855, Asa1G02883, Asa2G02138, Asa5G01893, Asa8G04219, Asa5G00469, Asa7G06831, Asa0G03746, Asa7G04831,
Asa3G04140, Asa5G00965, Asa0G00608, Asa4G00982, Asa2G02185, Asa0G02456, Asa4G05826, Asa2G01992, Asa7G00913, Asa2G00771, Asa4G01107, Asa0G05159, Asa5G04696, Asa5G02699, Asa7G04515, Asa4G05822, Asa8G04174, Asa5G02092, Asa7G00565, Asa3G04733, Asa6G06828, Asa4G01777, Asa7G02928, Asa8G05970, Asa4G05823,
Asa2G06666, Asa6G06103, Asa7G06518, Asa6G01164, Asa3G03106, Asa8G04367, Asa1G01543, Asa0G01436, Asa6G04037, Asa5G01910, Asa6G02191, Asa6G00751, Asa0G05268, Asa1G00056, Asa0G04797, Asa7G00820, Asa0G01911, Asa2G00400, Asa5G04836, Asa7G02554, Asa4G00595, Asa6G06101, Asa8G03859, Asa4G02418, Asa6G01485,
Asa7G01072, Asa2G02030, Asa0G05804, Asa7G00150, Asa0G05359, Asa2G03301, Asa8G00117, Asa3G00069, Asa4G00081, Asa6G03641, Asa8G03602, Asa5G02554, Asa7G06188, Asa0G01159, Asa7G07506, Asa1G03141, Asa4G03832, Asa7G02856, Asa5G00025, Asa4G01555, Asa0G02407, Asa4G02417, Asa6G03861, Asa4G03977, Asa2G06409,
Asa5G05280, Asa2G00769, Asa3G03560, Asa6G02192, Asa4G04587, Asa4G04553, Asa6G04267, Asa4G02596, Asa7G00822, Asa3G00795, Asa7G06155, Asa3G00794, Asa2G01556, Asa6G06102, Asa5G00467, Asa4G02446, Asa6G01015, Asa4G02154, Asa3G03525, Asa1G04262, Asa1G04198, Asa1G04365

Lipid metabolism > glycerolipid biosynthesis (163):
Asa0G00689, Asa0G01302, Asa0G01303, Asa0G01304, Asa0G01514, Asa0G03021, Asa0G03113, Asa0G03502, Asa0G03843, Asa0G03850, Asa1G00640, Asa1G00641, Asa1G00682, Asa1G00807, Asa1G00808, Asa1G03233, Asa1G03663, Asa1G03666, Asa1G04451, Asa1G04516, Asa2G00481, Asa2G00544, Asa2G00610, Asa2G02079, Asa2G02563,
Asa2G03809, Asa2G03855, Asa2G04604, Asa2G04605, Asa2G05482, Asa2G05601, Asa2G05602, Asa2G05643, Asa2G06363, Asa2G06379, Asa2G06779, Asa2G07281, Asa3G00065, Asa3G00716, Asa3G00908, Asa3G00909, Asa3G00968, Asa3G02703, Asa3G02806, Asa3G03158, Asa3G03832, Asa3G04118, Asa3G04189, Asa4G00792, Asa4G00991,
Asa4G01274, Asa4G01275, Asa4G03618, Asa4G04883, Asa4G04970, Asa4G05150, Asa4G05405, Asa4G05625, Asa4G05629, Asa4G06384, Asa5G00242, Asa5G00489, Asa5G00948, Asa5G01032, Asa5G01053, Asa5G01054, Asa5G01059, Asa5G01262, Asa5G01263, Asa5G01264, Asa5G01265, Asa5G01884, Asa5G02007, Asa5G02384, Asa5G02385,
Asa5G02745, Asa5G03287, Asa5G03314, Asa5G03329, Asa5G05365, Asa5G05390, Asa5G05892, Asa5G06045, Asa5G06046, Asa6G00334, Asa6G00433, Asa6G00619, Asa6G01223, Asa6G01322, Asa6G01467, Asa6G02120, Asa6G02361, Asa6G02366, Asa6G02418, Asa6G02419, Asa6G02602, Asa6G02914, Asa6G03046, Asa6G03349, Asa6G03790,
Asa6G03851, Asa6G04507, Asa6G04508, Asa6G04842, Asa6G04861, Asa6G05418, Asa6G05842, Asa6G06087, Asa6G06088, Asa6G06089, Asa6G06095, Asa6G06236, Asa6G06388, Asa6G06721, Asa6G07162, Asa7G00022, Asa7G00101, Asa7G01248, Asa7G01249, Asa7G01349, Asa7G01463, Asa7G01783, Asa7G01961, Asa7G02362, Asa7G02974,
Asa7G03204, Asa7G03480, Asa7G03857, Asa7G04766, Asa7G05176, Asa7G05194, Asa7G06067, Asa7G06069, Asa7G07123, Asa7G07635, Asa8G00184, Asa8G00761, Asa8G00869, Asa8G01200, Asa8G01365, Asa8G01374, Asa8G01623, Asa8G01625, Asa8G01653, Asa8G01654, Asa8G01934, Asa8G02329, Asa8G02752, Asa8G03144, Asa8G03190,
Asa8G03217, Asa8G03270, Asa8G03414, Asa8G03650, Asa8G04196, Asa8G05063, Asa8G05424, Asa8G05514, Asa8G05515, Asa8G05532, Asa8G05540, Asa8G05880, Asa8G06287

Lipid metabolism > galactolipid and sulfolipid biosynthesis (18):
Asa0G00627, Asa7G00840, Asa7G03107, Asa7G07196, Asa5G05657, Asa2G07088, Asa4G01201, Asa2G03354, Asa4G00410, Asa2G03355, Asa6G05127, Asa5G03156, Asa7G03106, Asa4G06272, Asa5G02421, Asa3G03345, Asa2G04897, Asa6G05602

Lipid metabolism > sphingolipid biosynthesis (85):
- Asa2G02357
- Asa3G02822
- Asa3G03217
- Asa3G03212
- Asa4G05673
- Asa4G01750
- Asa4G01749
- Asa3G04520
- Asa7G01985
- Asa3G01216
- Asa4G01432
- Asa3G00670
- Asa4G00354
- Asa4G01436
- Asa6G05906
- Asa4G01537
- Asa5G03575
- Asa7G05793
- Asa1G03543
- Asa4G00543
- Asa3G00128
- Asa0G02503
- Asa0G02286
- Asa4G01417
- Asa7G07208
- Asa2G03018
- Asa7G04790
- Asa5G00476
- Asa7G05602
- Asa2G06002
- Asa0G05787
- Asa8G05182
- Asa4G01757
- Asa7G07424
- Asa5G03873
- Asa4G05873
- Asa4G04737
- Asa7G03859
- Asa7G05794
- Asa2G04666
- Asa0G05811
- Asa6G06865
- Asa6G00899
- Asa3G00669
- Asa4G00201
- Asa7G06975
- Asa5G03050
- Asa6G03066
- Asa0G04411
- Asa6G05559
- Asa3G03215
- Asa6G06554
- Asa1G01077
- Asa4G04288
- Asa7G06775
- Asa8G02709
- Asa6G05770
- Asa0G02639
- Asa2G04087
- Asa4G04287
- Asa2G05996
- Asa7G04794
- Asa2G01196
- Asa0G03418
- Asa3G01215
- Asa3G03218
- Asa3G03210
- Asa4G01426
- Asa5G00434
- Asa1G03316
- Asa0G05932
- Asa4G00200
- Asa0G02502
- Asa4G01434
- Asa1G04597
- Asa7G07032
- Asa6G00782
- Asa8G01061
- Asa4G00735
- Asa4G01663
- Asa2G06001
- Asa3G00677
- Asa4G01433
- Asa4G00736
- Asa8G00071

Lipid metabolism > phytosterol biosynthesis (46):
- Asa7G04260
- Asa2G02269
- Asa2G02943
- Asa5G01590
- Asa6G02384
- Asa0G03074
- Asa6G02245
- Asa7G06473
- Asa7G04487
- Asa1G02810
- Asa2G01222
- Asa8G01876
- Asa4G04597
- Asa6G05483
- Asa5G01545
- Asa5G06037
- Asa5G01604
- Asa4G05592
- Asa7G00345
- Asa5G02144
- Asa7G00810
- Asa6G04230
- Asa7G03022
- Asa8G04959
- Asa8G04958
- Asa0G05088
- Asa2G07273
- Asa1G01373
- Asa7G04851
- Asa7G04253
- Asa2G02942
- Asa2G06783
- Asa2G02223
- Asa5G03993
- Asa8G00473
- Asa8G00481
- Asa6G02563
- Asa6G05292
- Asa7G06963
- Asa7G03399
- Asa7G01360
- Asa5G02481
- Asa2G00721
- Asa2G02271
- Asa3G02890
- Asa6G02564

Lipid metabolism > lipid A biosynthesis (16):
Asa0G00817, Asa0G04714, Asa1G01022, Asa1G01023, Asa2G04940, Asa4G00866, Asa4G01549, Asa4G03772, Asa4G04335, Asa5G03469, Asa5G05630, Asa6G02511, Asa7G04392, Asa7G04393, Asa7G04394, Asa7G04936

Lipid metabolism > lipid degradation (209):
Asa0G00132, Asa0G00892, Asa0G01232, Asa0G01587, Asa0G01605, Asa0G01673, Asa0G01904, Asa0G01908, Asa0G02634, Asa0G03113, Asa0G03620, Asa0G03679, Asa0G03741, Asa0G03855, Asa0G04131, Asa0G04233, Asa0G04483, Asa0G04589, Asa0G05476, Asa1G00580, Asa1G00624, Asa1G00670, Asa1G00671, Asa1G00672, Asa1G00707,
Asa1G01547, Asa1G02501, Asa1G02725, Asa1G03621, Asa1G03623, Asa1G03624, Asa1G03745, Asa1G03921, Asa1G03976, Asa1G04123, Asa1G04559, Asa1G04565, Asa1G04572, Asa1G04578, Asa1G04579, Asa1G04580, Asa1G04581, Asa1G04765, Asa2G00005, Asa2G00615, Asa2G00719, Asa2G01141, Asa2G02132, Asa2G02133, Asa2G02663,
Asa2G03424, Asa2G03445, Asa2G03652, Asa2G03653, Asa2G03654, Asa2G03655, Asa2G03829, Asa2G04171, Asa2G04518, Asa2G04754, Asa2G05218, Asa2G05450, Asa2G05601, Asa2G05602, Asa2G05643, Asa2G05857, Asa2G05875, Asa2G05876, Asa2G05877, Asa2G06358, Asa2G06623, Asa2G06889, Asa2G06896, Asa2G07172, Asa2G07419,
Asa3G00455, Asa3G00458, Asa3G00696, Asa3G00703, Asa3G00704, Asa3G00705, Asa3G00706, Asa3G00715, Asa3G00718, Asa3G00719, Asa3G00720, Asa3G00721, Asa3G00722, Asa3G00723, Asa3G00730, Asa3G00731, Asa3G00733, Asa3G00734, Asa3G00738, Asa3G00741, Asa3G00742, Asa3G00748, Asa3G00749, Asa3G00752, Asa3G00753,
Asa3G00754, Asa3G00760, Asa3G00761, Asa3G00768, Asa3G00769, Asa3G00770, Asa3G01214, Asa3G02461, Asa3G03311, Asa3G03499, Asa3G04658, Asa3G04668, Asa3G04938, Asa4G00155, Asa4G00530, Asa4G00604, Asa4G01458, Asa4G01571, Asa4G02064, Asa4G02214, Asa4G02216, Asa4G02402, Asa4G02424, Asa4G02434, Asa4G02744,
Asa4G02789, Asa4G03886, Asa4G03887, Asa4G03890, Asa4G03891, Asa4G03892, Asa4G03971, Asa4G04370, Asa4G06578, Asa5G00159, Asa5G00749, Asa5G01788, Asa5G01960, Asa5G04071, Asa5G04109, Asa5G04297, Asa5G05390, Asa5G05701, Asa5G05916, Asa6G00374, Asa6G00376, Asa6G01423, Asa6G02080, Asa6G03471, Asa6G03779,
Asa6G04392, Asa6G04753, Asa6G05511, Asa6G05570, Asa6G05954, Asa6G05955, Asa6G06349, Asa6G06582, Asa6G06740, Asa7G00325, Asa7G00770, Asa7G01349, Asa7G01543, Asa7G01544, Asa7G01616, Asa7G01617, Asa7G01618, Asa7G01619, Asa7G01894, Asa7G02112, Asa7G02357, Asa7G02588, Asa7G02600, Asa7G03752, Asa7G04778,
Asa7G04780, Asa7G04962, Asa7G04966, Asa7G04994, Asa7G04998, Asa7G05194, Asa7G05328, Asa7G06740, Asa7G06743, Asa7G07678, Asa8G00062, Asa8G00770, Asa8G00786, Asa8G02146, Asa8G02147, Asa8G02159, Asa8G02164, Asa8G02329, Asa8G02436, Asa8G02815, Asa8G03017, Asa8G03279, Asa8G03420, Asa8G03421, Asa8G03426,
Asa8G03605, Asa8G03701, Asa8G03738, Asa8G04362, Asa8G04451, Asa8G05341, Asa8G05455, Asa8G05466, Asa8G05755

Lipid metabolism > lipid trafficking (73):
Asa0G01666, Asa0G02623, Asa0G03339, Asa0G04146, Asa1G01721, Asa1G02449, Asa1G04048, Asa2G02102, Asa2G02166, Asa2G03585, Asa2G03587, Asa2G04078, Asa2G04079, Asa2G04386, Asa2G06394, Asa3G00410, Asa3G00411, Asa3G00765, Asa3G02033, Asa3G02331, Asa3G02370, Asa3G03883, Asa3G04472, Asa3G04592, Asa4G00088,
Asa4G02545, Asa4G02546, Asa4G03953, Asa4G05160, Asa4G05163, Asa4G05164, Asa4G05484, Asa4G06140, Asa5G00733, Asa5G01630, Asa5G01769, Asa5G02514, Asa5G02522, Asa5G03335, Asa5G03336, Asa5G04318, Asa5G05755, Asa6G00789, Asa6G00790, Asa6G00848, Asa6G01062, Asa6G01865, Asa6G02596, Asa6G03515, Asa6G04592,
Asa6G04593, Asa6G04757, Asa6G05208, Asa7G00561, Asa7G02392, Asa7G02440, Asa7G03348, Asa7G04321, Asa7G05026, Asa7G06002, Asa7G06073, Asa7G06074, Asa7G06396, Asa7G06397, Asa7G07241, Asa7G07242, Asa8G01905, Asa8G01994, Asa8G03361, Asa8G05221, Asa8G05311, Asa8G05581, Asa8G05860

Lipid metabolism > lipid droplet-associated activities (86):
Asa0G00158 Asa0G01964 Asa0G02020 Asa0G02110 Asa0G02853 Asa0G04056 Asa0G04384 Asa0G04423 Asa0G05572 Asa0G05756 Asa1G01080 Asa1G01732 Asa1G01734 Asa1G02250 Asa1G02551 Asa1G02593 Asa2G00339 Asa2G00753 Asa2G00754 Asa2G00755 Asa2G01545 Asa2G01546 Asa2G01678 Asa2G02186 Asa2G03039
Asa2G03068 Asa2G03133 Asa2G03134 Asa2G03704 Asa2G04716 Asa3G00006 Asa3G00644 Asa3G02314 Asa3G02846 Asa3G03344 Asa3G04130 Asa3G04451 Asa3G05053 Asa4G00763 Asa4G02228 Asa4G02949 Asa4G02950 Asa4G03201 Asa4G03574 Asa4G03595 Asa4G04034 Asa4G04441 Asa4G04818 Asa4G05596 Asa4G06190
Asa4G06540 Asa5G01057 Asa5G01653 Asa5G03081 Asa5G03082 Asa5G03087 Asa5G04067 Asa5G04566 Asa5G04574 Asa5G05774 Asa5G05852 Asa6G00069 Asa6G01004 Asa6G01005 Asa6G03305 Asa6G03386 Asa6G03600 Asa6G04146 Asa6G05443 Asa7G00361 Asa7G00972 Asa7G01747 Asa7G02243 Asa7G02647 Asa7G05079
Asa7G05330 Asa7G05422 Asa8G01193 Asa8G02696 Asa8G02698 Asa8G02812 Asa8G03621 Asa8G05402 Asa8G06257 Asa8G06262 Asa8G06284
